Gluconeogenesis in Streptomonospora nanhaiensis

Class: Carbohydrate biosynthesis. Proteins placed by automatic annotation (unreviewed entries).

Member: phosphoenolpyruvate carboxykinase (GTP) (EC 4.1.1.32). Genes: pckG (HNR12_002535, A0A853BL95)
  oxaloacetate + GTP = phosphoenolpyruvate + GDP + CO2 [RHEA:10388]
Member: fructose-bisphosphatase (EC 3.1.3.11). Genes: HNR12_004058 (A0A853BTF2)
  beta-D-fructose 1,6-bisphosphate + H2O = beta-D-fructose 6-phosphate + phosphate [RHEA:11064]
Member: glucose-6-phosphate isomerase (EC 5.3.1.9). Genes: pgi (HNR12_003717, A0A853BR13)
  alpha-D-glucose 6-phosphate = beta-D-fructose 6-phosphate [RHEA:11816]
Member: triose-phosphate isomerase (EC 5.3.1.1). Genes: tpiA (HNR12_005169, A0A853BXK2)
  D-glyceraldehyde 3-phosphate = dihydroxyacetone phosphate [RHEA:18585]
